Organism: Brassica napus
Source: MapMan bin assignment (PLAZA 5.0)

Genes assigned to this bin (2):
- C09p33850
- A09p26720

MapMan bin: Cell cycle organisation > mitosis and meiosis > meiotic recombination > meiotic crossover > class II interference-insensitive crossover pathway > MUS81-dependent pathway > MUS81-EME1 Holliday junction cleavage heterodimer > component MUS81
Identifier: 13.3.5.5.2.1.1.1
Parent bin: Cell cycle organisation > mitosis and meiosis > meiotic recombination > meiotic crossover > class II interference-insensitive crossover pathway > MUS81-dependent pathway > MUS81-EME1 Holliday junction cleavage heterodimer
